EMBL GEMs Mycoplasma cloacale ATCC 35276: Methionine Metabolism
Organism: Mycoplasma cloacale ATCC 35276
6 reactions and 3 genes.
The model file names no subsystems; reactions are grouped by the subsystem or pathway that their identifiers have in BiGG, VMH, KEGG or MetaCyc, so a group may be only a fragment of its pathway.

- S-Adenosyl-L-methionine + Cytosine <-> S-Adenosyl-L-homocysteine + H+ + 5-Methylcytosine in the cytosol. Cytosine 5 methyltransferase (EC 2.1.1.37), encoded by WP_084271864.1.
- ATP + H2O + L-Methionine -> S-Adenosyl-L-methionine + Phosphate + Diphosphate in the cytosol. Methionine adenosyltransferase (EC 2.5.1.6), encoded by WP_029330142.1.
- Hydrogen peroxide + L-Methionine -> H2O + L-Methionine Sulfoxide in the cytosol. Methionine oxidation (spontaneous), spontaneous (no gene).
- L-Methionine Sulfoxide + Reduced thioredoxin -> H2O + L-Methionine + Oxidized thioredoxin in the cytosol. L-methionine-S-oxide reductase (EC 1.8.4.14), encoded by WP_029330523.1.
- Hydrogen peroxide + L-Methionine -> H2O + L-methionine-R-sulfoxide in the cytosol. Methionine oxidation 2 (spontaneous), spontaneous (no gene).
- L-methionine-R-sulfoxide + Reduced thioredoxin -> H2O + L-Methionine + Oxidized thioredoxin in the cytosol. L-methionine-R-sulfoxide reductase (EC 1.8.4.14), encoded by WP_029330523.1.

Genes: WP_084271864.1, WP_029330142.1, WP_029330523.1